GMP biosynthesis in Desulfonema ishimotonii

Class: Purine metabolism. Proteins placed by automatic annotation (unreviewed entries).

Sub-pathway: GMP from XMP (L-Gln route)
Step 1 of 1: GMP synthase (glutamine-hydrolyzing) (EC 6.3.5.2). Genes: guaA (DENIS_1672, A0A401FUT2)
  XMP + L-glutamine + ATP + H2O = GMP + L-glutamate + AMP + diphosphate + 2 H(+) [RHEA:11680]
